Carbon fixation in photosynthetic organisms - Halothermothrix orenii
KEGG pathway hor00710
Organism: Halothermothrix orenii (Prokaryotes > Bacteria > Clostridia > Halothermothrix)
Derived from the reference map by orthology, which does not show that the pathway is active here.
Class: Metabolism > Energy metabolism

[Reductive pentose phosphate cycle (Calvin cycle) (module M00165, partly present)]
1. CO2 + D-Ribulose 1,5-bisphosphate => 3-Phospho-D-glycerate. Reaction R00024. No gene is listed for this step.
2. 3-Phospho-D-glycerate => 3-Phospho-D-glyceroyl phosphate. ATP + 3-Phospho-D-glycerate <=> ADP + 3-Phospho-D-glyceroyl phosphate (R01512, EC 2.7.2.3). Catalysed by phosphoglycerate kinase: Hore_15820.
3. 3-Phospho-D-glyceroyl phosphate => D-Glyceraldehyde 3-phosphate. D-Glyceraldehyde 3-phosphate + Orthophosphate + NAD+ <=> 3-Phospho-D-glyceroyl phosphate + NADH + H+ (R01061, EC 1.2.1.12). Catalysed by glyceraldehyde 3-phosphate dehydrogenase (phosphorylating): Hore_15830.
4. D-Glyceraldehyde 3-phosphate <=> Glycerone phosphate (R01015, EC 5.3.1.1). Catalysed by triosephosphate isomerase (TIM): Hore_15810.
5. D-Glyceraldehyde 3-phosphate + Glycerone phosphate => D-Fructose 1,6-bisphosphate. D-Fructose 1,6-bisphosphate <=> Glycerone phosphate + D-Glyceraldehyde 3-phosphate (R01068, EC 4.1.2.13). Catalysed by fructose-bisphosphate aldolase, class II: Hore_18020.
6. D-Fructose 1,6-bisphosphate => D-Fructose 6-phosphate. D-Fructose 1,6-bisphosphate + H2O <=> D-Fructose 6-phosphate + Orthophosphate (R00762, EC 3.1.3.11). Catalysed by fructose-1,6-bisphosphatase II: Hore_12700.
7. D-Fructose 6-phosphate + D-Glyceraldehyde 3-phosphate <=> D-Erythrose 4-phosphate + D-Xylulose 5-phosphate (R01067, EC 2.2.1.1). Catalysed by transketolase: Hore_14410, Hore_03290.
8. D-Erythrose 4-phosphate + Glycerone phosphate => Sedoheptulose 1,7-bisphosphate. Sedoheptulose 1,7-bisphosphate <=> Glycerone phosphate + D-Erythrose 4-phosphate (R01829, EC 4.1.2.13). Catalysed by fructose-bisphosphate aldolase, class II: Hore_18020.
9. From the product of step 7: D-Erythrose 4-phosphate + D-Fructose 6-phosphate => Sedoheptulose 7-phosphate + D-Glyceraldehyde 3-phosphate. Sedoheptulose 7-phosphate + D-Glyceraldehyde 3-phosphate <=> D-Erythrose 4-phosphate + D-Fructose 6-phosphate (R08575, EC 2.2.1.2). Catalysed by transaldolase: Hore_21800, Hore_03280.
10. From the product of step 8: Sedoheptulose 1,7-bisphosphate => Sedoheptulose 7-phosphate. Reaction R01845. No gene is listed for this step.
11. Sedoheptulose 7-phosphate + D-Glyceraldehyde 3-phosphate <=> D-Ribose 5-phosphate + D-Xylulose 5-phosphate (R01641, EC 2.2.1.1). Catalysed by transketolase: Hore_14410, Hore_03290.
12. D-Ribose 5-phosphate <=> D-Ribulose 5-phosphate (R01056, EC 5.3.1.6). Catalysed by ribose 5-phosphate isomerase B: Hore_17930, Hore_03270.
13. From the product of step 11: D-Xylulose 5-phosphate => D-Ribulose 5-phosphate. D-Ribulose 5-phosphate <=> D-Xylulose 5-phosphate (R01529, EC 5.1.3.1). Catalysed by ribulose-phosphate 3-epimerase: Hore_09980.
14. D-Ribulose 5-phosphate => D-Ribulose 1,5-bisphosphate. Reaction R01523. No gene is listed for this step.
